NAD Metabolism in Streptococcus criceti HS 6
Subsystem of EMBL GEMs Streptococcus criceti HS 6, a genome-scale metabolic model of Streptococcus criceti HS 6. It holds 5 reactions and 4 genes.
The model file names no subsystems; reactions are grouped by the subsystem or pathway that their identifiers have in BiGG, VMH, KEGG or MetaCyc, so a group may be only a fragment of its pathway.

1. Nicotinate-mononucleotide adenylyltransferase, EC 6.3.5.1
   ATP + Deamino-NAD+ + L-Glutamine + H2O => AMP + L-Glutamate + H+ + Nicotinamide adenine dinucleotide + Diphosphate  (cytosol)
   Genes: WP_004225154.1

2. Nicotinamide ribonucleotide phosphohydrolase, EC 3.1.3.5
   H2O + NMN => Phosphate + N Ribosylnicotinamide C11H15N2O5  (cytosol)
   Genes: WP_004228054.1

3. Purine nucleoside phosphorylase, EC 2.4.2.1
   Phosphate + N Ribosylnicotinamide C11H15N2O5 <=> H+ + Nicotinamide + Alpha-D-Ribose 1-phosphate  (cytosol)
   Genes: WP_004225424.1 or WP_004229574.1

4. Nucleotide phosphatase, EC 2.4.2.1
   H+ + Nicotinate + Alpha-D-Ribose 1-phosphate => Phosphate + Nicotinate D-ribonucleoside  (cytosol)

5. Nicotinate D-ribonucleotide synthase (ATP), EC 2.7.1.173
   ATP + Nicotinate D-ribonucleoside => ADP + H+ + Nicotinate D-ribonucleotide  (cytosol)
   Genes: WP_004228054.1